Pyridoxal 5'-phosphate salvage in Metschnikowia bicuspidata

Class: Cofactor metabolism. Proteins placed by automatic annotation (unreviewed entries).

Other members. Genes: METBISCDRAFT_31350 (A0A4P9ZAN6)
